# RNA processing > pre-mRNA splicing > intron-lariat-RNA degrading

Organism: Capsicum annuum
Source: MapMan bin assignment (PLAZA 5.0)

RNA processing > pre-mRNA splicing > intron-lariat-RNA degrading > intron-lariat-RNA degrading enzyme (DBR1) (1):
- CAN.G673.1

Identifier: 16.2.8
Parent bin: RNA processing > pre-mRNA splicing
Child terms with annotated genes: RNA processing > pre-mRNA splicing > intron-lariat-RNA degrading > intron-lariat-RNA degrading enzyme (DBR1) (1)
